Receptor: CCR7
Organism: Callithrix jacchus

Ligands in cell-cell communication lists:
1. CCL19: listed by ConnectomeDB2025; inferred from the human pair; PMID 11342595, 9153236, 9507024
2. CCL21: listed by ConnectomeDB2025; inferred from the human pair; PMID 11970971, 22221265, 9507024, 9585422